Organism: Magnolia biondii
Source: MapMan bin assignment (PLAZA 5.0)

Genes assigned to this bin (1):
- MBI15_g26086_MAGBIO

MapMan bin: Vesicle trafficking > endocytic trafficking > ESCRT-mediated sorting > ESCRT-II complex > component VPS22
Identifier: 22.4.1.2.1
Parent bin: Vesicle trafficking > endocytic trafficking > ESCRT-mediated sorting > ESCRT-II complex
